A KEGG organism pathway
Organism: Sulfurovum sp. NBC37-1 (Prokaryotes > Bacteria > Campylobacterota > Sulfurovum)
Derived from the reference map by orthology, which does not show that the pathway is active here.

## Reaction sequence 1
1) Pimeloyl-[acyl-carrier protein] => 8-Amino-7-oxononanoate. Pimeloyl-[acyl-carrier protein] + L-Alanine <=> 8-Amino-7-oxononanoate + Acyl-carrier protein + CO2 (R10124, EC 2.3.1.47). Catalysed by 8-amino-7-oxononanoate synthase: SUN_0349.
2) New starting compound: Pimeloyl-CoA => 8-Amino-7-oxononanoate. Pimeloyl-CoA + L-Alanine <=> 8-Amino-7-oxononanoate + CoA + CO2 (R03210, EC 2.3.1.47). Catalysed by 8-amino-7-oxononanoate synthase: SUN_0349.
3) 8-Amino-7-oxononanoate => 7,8-Diaminononanoate. S-Adenosyl-L-methionine + 8-Amino-7-oxononanoate <=> S-Adenosyl-4-methylthio-2-oxobutanoate + 7,8-Diaminononanoate (R03231, EC 2.6.1.62). Catalysed by adenosylmethionine---8-amino-7-oxononanoate aminotransferase: bioA (SUN_0618).
4) 7,8-Diaminononanoate => Dethiobiotin. ATP + 7,8-Diaminononanoate + CO2 <=> ADP + Orthophosphate + Dethiobiotin (R03182, EC 6.3.3.3). Catalysed by dethiobiotin synthetase: SUN_2067.
5) Dethiobiotin => Biotin. Dethiobiotin + Sulfur donor + 2 S-Adenosyl-L-methionine + 2 e- + 2 H+ <=> Biotin + 2 L-Methionine + 2 5'-Deoxyadenosine (R01078, EC 2.8.1.6). Catalysed by biotin synthase: bioB (SUN_0087).

## Reaction sequence 2 (genes listed for only part of it)
1) Malonyl-[acyl-carrier protein] => Malonyl-[acp] methyl ester. S-Adenosyl-L-methionine + Malonyl-[acyl-carrier protein] <=> S-Adenosyl-L-homocysteine + Malonyl-[acp] methyl ester (R09543, EC 2.1.1.197). Catalysed by malonyl-CoA O-methyltransferase: SUN_0038.
2) Malonyl-[acp] methyl ester => 3-Ketoglutaryl-[acp] methyl ester. Malonyl-[acp] methyl ester + Malonyl-[acyl-carrier protein] <=> 3-Ketoglutaryl-[acp] methyl ester + CO2 + Acyl-carrier protein (R10115, EC 2.3.1.179). Catalysed by 3-oxoacyl-[acyl-carrier-protein] synthase II: SUN_2165.
3) 3-Ketoglutaryl-[acp] methyl ester => 3-Hydroxyglutaryl-[acp] methyl ester. 3-Ketoglutaryl-[acp] methyl ester + NADPH + H+ <=> 3-Hydroxyglutaryl-[acp] methyl ester + NADP+ (R10116, EC 1.1.1.100). Catalysed by 3-oxoacyl-[acyl-carrier protein] reductase: fabG (SUN_2189).
4) 3-Hydroxyglutaryl-[acp] methyl ester => Enoylglutaryl-[acp] methyl ester. 3-Hydroxyglutaryl-[acp] methyl ester <=> Enoylglutaryl-[acp] methyl ester + H2O (R10117, EC 4.2.1.59). Catalysed by 3-hydroxyacyl-[acyl-carrier-protein] dehydratase: fabZ (SUN_1112).
5) Enoylglutaryl-[acp] methyl ester => Glutaryl-[acp] methyl ester. Enoylglutaryl-[acp] methyl ester + NADPH + H+ <=> Glutaryl-[acp] methyl ester + NADP+ (R10118, EC 1.3.1.10). Catalysed by enoyl-[acyl-carrier protein] reductase I: fabI (SUN_0717).
6) Glutaryl-[acp] methyl ester => 3-Ketopimeloyl-[acp] methyl ester. Glutaryl-[acp] methyl ester + Malonyl-[acyl-carrier protein] <=> 3-Ketopimeloyl-[acp] methyl ester + CO2 + Acyl-carrier protein (R10119, EC 2.3.1.179). Catalysed by 3-oxoacyl-[acyl-carrier-protein] synthase II: SUN_2165.
7) 3-Ketopimeloyl-[acp] methyl ester => 3-Hydroxypimeloyl-[acp] methyl ester. 3-Ketopimeloyl-[acp] methyl ester + NADPH + H+ <=> 3-Hydroxypimeloyl-[acp] methyl ester + NADP+ (R10120, EC 1.1.1.100). Catalysed by 3-oxoacyl-[acyl-carrier protein] reductase: fabG.
8) 3-Hydroxypimeloyl-[acp] methyl ester => Enoylpimeloyl-[acp] methyl ester. 3-Hydroxypimeloyl-[acp] methyl ester <=> Enoylpimeloyl-[acp] methyl ester + H2O (R10121, EC 4.2.1.59). Catalysed by 3-hydroxyacyl-[acyl-carrier-protein] dehydratase: fabZ.
9) Enoylpimeloyl-[acp] methyl ester => Pimeloyl-[acyl-carrier protein] methyl ester. Enoylpimeloyl-[acp] methyl ester + NADPH + H+ <=> Pimeloyl-[acyl-carrier protein] methyl ester + NADP+ (R10122, EC 1.3.1.10). Catalysed by enoyl-[acyl-carrier protein] reductase I: fabI.
10) Pimeloyl-[acyl-carrier protein] methyl ester => Pimeloyl-[acyl-carrier protein]. Reaction R09725. No gene is listed for this step.

## Further reactions
  8-Amino-7-(carboxyamino)nonanoate => Dethiobiotin. 8-Amino-7-(carboxyamino)nonanoate + ATP <=> Dethiobiotin + ADP + Orthophosphate (R12934, EC 6.3.3.3). Catalysed by dethiobiotin synthetase: SUN_2067.
  Biotin => Biotinyl-5'-AMP. ATP + Biotin <=> Diphosphate + Biotinyl-5'-AMP (R01074, EC 6.3.4.15). Catalysed by BirA family transcriptional regulator, biotin operon repressor / biotin---[acetyl-CoA-carboxylase] ligase: SUN_1779.
  Biotinyl-5'-AMP => Holo-[carboxylase]. Biotinyl-5'-AMP + Apo-[carboxylase] <=> AMP + Holo-[carboxylase] (R05145, EC 6.3.4.15). Catalysed by BirA family transcriptional regulator, biotin operon repressor / biotin---[acetyl-CoA-carboxylase] ligase: SUN_1779.

The pathway described above: Biotin metabolism - Sulfurovum sp. NBC37-1
KEGG pathway sun00780
Class: Metabolism > Metabolism of cofactors and vitamins

Biotin (vitamin H or vitamin B7) is the essential cofactor of biotin-dependent carboxylases, such as pyruvate carboxylase and acetyl-CoA carboxylase. Mammals cannot synthesize biotin, while in bacteria, fungi, and plants it is synthesized from pimelate thioester through different pathways. In E. coli and many organisms, pimelate thioester is derived from malonyl-ACP. The pathway starts with the methylation to malonyl-ACP methyl ester, followed by the fatty acid chain elongation cycle to form pimeloyl-ACP methyl ester, which is then demethylated to form pimeloyl-ACP. Pimeloyl-ACP is converted to biotin through the final four steps in the biotin bicyclic ring assembly, which are conserved among biotin-producing organisms. In B. subtilis, biotin is derived from pimeloyl-ACP formed by oxidative cleavage of long-chain acyl-ACPs. Some bacteria synthesize biotin from pimeloyl-CoA derived from pimelate. Biotin is covalently attached to biotin-dependent carboxylase by biotin protein ligase, also known as holocarboxylase synthase in mammals, to form an active holocarboxylase. After degradation of the biotinylated carboxylase into biocytin, it is further degraded by biotinidase to release free biotin, which is recycled in holocarboxylase synthesis. Biotin is catabolized by beta-oxidation of the valeric acid side chain or oxidation of sulfur in the heterocyclic ring.

## Modules complete in this genome
  Biotin biosynthesis, pimeloyl-ACP/CoA => biotin (M00123)
